Clusters of the STRING functional association network
Organism: Cryptococcus deuterogattii R265
Each line gives the genes, then the name.

CNBG_0735, CNBG_1228, CNBG_0965, CNBG_2078, CNBG_1047, CNBG_1920, CNBG_3503, CNBG_3450, CNBG_4007, CNBG_3846, CNBG_5135, CNBG_5605, CNBG_5137, CNBG_5272, CNBG_3509, CNBG_4904, CNBG_2326, CNBG_9362, CNBG_9349, CNBG_9444, CNBG_9300 -> One carbon pool by folate, and IMP metabolic process
CNBG_1228, CNBG_0965, CNBG_2078, CNBG_1047, CNBG_1920, CNBG_3846, CNBG_5135, CNBG_5605, CNBG_5272, CNBG_9362, CNBG_9444 -> One carbon pool by folate
CNBG_1228, CNBG_0965, CNBG_2078, CNBG_5605, CNBG_5272, CNBG_9444 -> One carbon pool by folate
CNBG_1047, CNBG_1920, CNBG_3846, CNBG_5135, CNBG_9362 -> Glycine catabolic process, and Methylenetetrahydrofolate dehydrogenase (NADP+) activity
CNBG_0165, CNBG_0698, CNBG_1305, CNBG_1575, CNBG_2208, CNBG_1172, CNBG_1327, CNBG_2628, CNBG_2705, CNBG_3148, CNBG_3390, CNBG_3402, CNBG_4305, CNBG_5038, CNBG_3941, CNBG_5868, CNBG_5147, CNBG_0369, CNBG_0794, CNBG_1679, CNBG_2979, CNBG_4013, CNBG_4979, CNBG_5787, CNBG_0131, CNBG_0221, CNBG_0341, CNBG_2366, CNBG_2381, CNBG_2396, CNBG_2486, CNBG_3176, CNBG_3651, CNBG_4266, CNBG_4796, CNBG_5601, CNBG_9356, CNBG_9104, CNBG_9150 -> Mixed, incl. ANK repeat, and Circadian rhythm - plant
CNBG_3503, CNBG_3450, CNBG_4007, CNBG_5137, CNBG_9300 -> De novo IMP biosynthetic process
CNBG_0143, CNBG_0393, CNBG_0255, CNBG_1468, CNBG_0882, CNBG_1947, CNBG_4239, CNBG_4728, CNBG_4775, CNBG_5085, CNBG_5227, CNBG_5977, CNBG_3064, CNBG_3394, CNBG_0146 -> Mixed, incl. Purine-containing compound salvage, and Purine catabolism
CNBG_0165, CNBG_0698, CNBG_1305, CNBG_1575, CNBG_2208, CNBG_1172, CNBG_2705, CNBG_3148, CNBG_3390, CNBG_3402, CNBG_4305, CNBG_5038, CNBG_3941, CNBG_5868, CNBG_5147, CNBG_0369, CNBG_0794, CNBG_1679, CNBG_4979, CNBG_5787, CNBG_0131, CNBG_0221, CNBG_0341, CNBG_2381, CNBG_2396, CNBG_2486, CNBG_3651, CNBG_4266, CNBG_4796, CNBG_5601, CNBG_9104, CNBG_9150 -> Mixed, incl. ANK repeat, and Choline catabolism
CNBG_0393, CNBG_4239, CNBG_5227, CNBG_5977, CNBG_3394 -> Purine-containing compound salvage
CNBG_0255, CNBG_1468, CNBG_1947, CNBG_4728, CNBG_4775, CNBG_3064 -> GMP biosynthesis, and Purine catabolism
CNBG_1068, CNBG_1605, CNBG_3028, ADK1, CNBG_3497, CNBG_3697, CNBG_4848, CNBG_5348, CNBG_6090, CNBG_0929, CNBG_3529, CNBG_3998, CNBG_0781, CNBG_3126, CNBG_4276, CNBG_6081 -> Interconversion of nucleotide di- and triphosphates
CNBG_0165, CNBG_0698, CNBG_2208, CNBG_2705, CNBG_3148, CNBG_3390, CNBG_4305, CNBG_5038, CNBG_3941, CNBG_5868, CNBG_5147, CNBG_0369, CNBG_1679, CNBG_4979, CNBG_5787, CNBG_0131, CNBG_0341, CNBG_2381, CNBG_2486, CNBG_3651, CNBG_4266, CNBG_4796, CNBG_5601, CNBG_9104, CNBG_9150 -> Mixed, incl. ANK repeat, and Choline catabolism
CNBG_1068, CNBG_1605, CNBG_3028, ADK1, CNBG_3697, CNBG_5348, CNBG_0929, CNBG_3998, CNBG_0781, CNBG_3126 -> Interconversion of nucleotide di- and triphosphates
CNBG_1068, CNBG_3028, ADK1, CNBG_5348, CNBG_3126 -> Ribonucleoside-diphosphate reductase activity, and ADP biosynthetic process
CNBG_0165, CNBG_3148, CNBG_3390, CNBG_5038, CNBG_3941, CNBG_5868, CNBG_5147, CNBG_0369, CNBG_1679, CNBG_4979, CNBG_5787, CNBG_0341, CNBG_2381, CNBG_2486, CNBG_3651, CNBG_4796, CNBG_5601, CNBG_9150 -> Mixed, incl. Choline catabolism, and ANK repeat
CNBG_0557, CNBG_1197, CNBG_3964, CNBG_4753, CNBG_5075, CNBG_5120, CNBG_4712, CNBG_5883, CNBG_4822, CNBG_0354, CNBG_0744, CNBG_2389, CNBG_3449, CNBG_4319, CNBG_4399, CNBG_0666, CNBG_1706, CNBG_1806, CNBG_9537, CNBG_9118 -> O2/CO2 exchange in erythrocytes, and De novo pyrimidine nucleobase biosynthetic process
CNBG_3148, CNBG_3390, CNBG_5038, CNBG_3941, CNBG_5147, CNBG_0369, CNBG_4979, CNBG_5787, CNBG_3651, CNBG_4796, CNBG_9150 -> Mixed, incl. Choline catabolism, and ANK repeat
CNBG_0557, CNBG_1197, CNBG_5120, CNBG_4712, CNBG_5883, CNBG_4822, CNBG_0744, CNBG_2389, CNBG_3449, CNBG_1706, CNBG_9118 -> De novo pyrimidine nucleobase biosynthetic process, and Semaphorin interactions
CNBG_4712, CNBG_5883, CNBG_0744, CNBG_2389, CNBG_3449 -> Pyrimidine biosynthesis, and Nucleobase transport
CNBG_0557, CNBG_1197, CNBG_5120, CNBG_4822, CNBG_9118 -> Dihydroorotase activity, and Carbamoyl-phosphate synthase small chain, CPSase domain
CNBG_3941, CNBG_0369, CNBG_5787, CNBG_3651, CNBG_4796, CNBG_9150 -> Mixed, incl. GMC oxidoreductase, and Enoyl-CoA hydratase/isomerase
CNBG_3964, CNBG_4753, CNBG_5075, CNBG_4319, CNBG_4399 -> O2/CO2 exchange in erythrocytes, and Oxidoreductase FAD/NAD(P)-binding
CNBG_1345, CNBG_3645, CNBG_3751, CNBG_4252, CNBG_5462, CNBG_1829, CNBG_3519, CNBG_5724, CNBG_3441, CNBG_4205 -> Riboflavin metabolic process, and Pteridine-containing compound biosynthetic process
CNBG_1345, CNBG_3645, CNBG_3751, CNBG_1829, CNBG_4205 -> Riboflavin metabolic process
CNBG_0168, CNBG_0280, CNBG_0733, CNBG_0555, CNBG_0785, CNBG_0910, CNBG_1283, CNBG_0497, CNBG_1310, CNBG_0547, CNBG_1655, CNBG_1267, CNBG_2515, CNBG_2740, CNBG_2968, CNBG_2973, CNBG_3150, CNBG_2547, CNBG_3628, CNBG_3683, CNBG_3703, CNBG_3530, CNBG_4009, CNBG_3734, CNBG_4273, CNBG_3627, CNBG_4808, CNBG_4878, CNBG_4895, CNBG_4382, CNBG_5282, CNBG_5972, CNBG_0144, CNBG_1874, CNBG_2824, CNBG_3194, CNBG_3719, CNBG_4033, CNBG_3733, CNBG_3753, CNBG_4484, CNBG_5449, CNBG_5929, CNBG_6174, CNBG_1111, CNBG_1756, CNBG_1866, CNBG_2246, CNBG_2266, CNBG_2346, CNBG_3166, CNBG_3196, CNBG_3221, CNBG_4896, CNBG_5371, CNBG_5551, CNBG_9668, CNBG_9114, CNBG_9572 -> Mixed, incl. Pentose phosphate pathway, and Glycolysis
CNBG_0785, CNBG_0910, CNBG_1283, CNBG_0497, CNBG_1310, CNBG_0547, CNBG_1655, CNBG_2515, CNBG_2740, CNBG_2968, CNBG_2973, CNBG_3150, CNBG_2547, CNBG_3683, CNBG_3703, CNBG_3530, CNBG_4009, CNBG_3734, CNBG_4273, CNBG_3627, CNBG_4878, CNBG_5282, CNBG_5972, CNBG_2824, CNBG_3194, CNBG_3719, CNBG_4033, CNBG_3753, CNBG_4484, CNBG_5449, CNBG_6174, CNBG_1111, CNBG_1756, CNBG_1866, CNBG_2246, CNBG_2266, CNBG_2346, CNBG_3166, CNBG_3196, CNBG_3221, CNBG_5371, CNBG_5551, CNBG_9114, CNBG_9572 -> Pentose phosphate pathway, and Glycolysis
CNBG_0785, CNBG_0910, CNBG_0497, CNBG_1310, CNBG_0547, CNBG_1655, CNBG_2740, CNBG_2968, CNBG_2973, CNBG_3150, CNBG_2547, CNBG_3683, CNBG_3703, CNBG_3734, CNBG_4878, CNBG_5282, CNBG_5972, CNBG_2824, CNBG_3194, CNBG_4033, CNBG_3753, CNBG_4484, CNBG_5449, CNBG_6174, CNBG_1111, CNBG_1756, CNBG_1866, CNBG_2246, CNBG_2346, CNBG_3166, CNBG_3196, CNBG_3221, CNBG_5371, CNBG_5551, CNBG_9114, CNBG_9572 -> Pentose phosphate pathway, and Glycolysis
CNBG_0785, CNBG_0910, CNBG_0497, CNBG_0547, CNBG_2968, CNBG_2973, CNBG_2547, CNBG_3683, CNBG_3703, CNBG_3734, CNBG_4878, CNBG_5282, CNBG_5972, CNBG_3194, CNBG_4033, CNBG_3753, CNBG_4484, CNBG_5449, CNBG_6174, CNBG_1111, CNBG_1756, CNBG_1866, CNBG_2246, CNBG_2346, CNBG_3166, CNBG_3196, CNBG_3221, CNBG_5371, CNBG_5551, CNBG_9114, CNBG_9572 -> Pentose phosphate pathway, and Glycolytic process
CNBG_0910, CNBG_0497, CNBG_0547, CNBG_2968, CNBG_2973, CNBG_2547, CNBG_3703, CNBG_3734, CNBG_4878, CNBG_5972, CNBG_3194, CNBG_4033, CNBG_3753, CNBG_4484, CNBG_5449, CNBG_6174, CNBG_1111, CNBG_1756, CNBG_1866, CNBG_2246, CNBG_3196, CNBG_3221, CNBG_5371, CNBG_5551, CNBG_9114, CNBG_9572 -> Mixed, incl. Glycolytic process, and Insulin effects increased synthesis of Xylulose-5-Phosphate
CNBG_0910, CNBG_0497, CNBG_0547, CNBG_2968, CNBG_2547, CNBG_3703, CNBG_4878, CNBG_3194, CNBG_3753, CNBG_4484, CNBG_5449, CNBG_1756, CNBG_1866, CNBG_2246, CNBG_3221, CNBG_5551, CNBG_9572 -> Glycolytic process, and Insulin effects increased synthesis of Xylulose-5-Phosphate
CNBG_0497, CNBG_0547, CNBG_2968, CNBG_2547, CNBG_3703, CNBG_3194, CNBG_5449, CNBG_1866, CNBG_2246, CNBG_3221, CNBG_5551, CNBG_9572 -> Glycolytic process, and Transaldolase activity
CNBG_3703, CNBG_3194, CNBG_1866, CNBG_2246, CNBG_3221, CNBG_5551, CNBG_9572 -> Glycolytic process
CNBG_5972, CNBG_4033, CNBG_6174, CNBG_1111, CNBG_3196, CNBG_9114 -> Mixed, incl. D-ribulose-phosphate 3-epimerase activity, and Xylulokinase activity
CNBG_0785, CNBG_3683, CNBG_5282, CNBG_2346, CNBG_3166 -> 6-Phosphogluconolactonase, and D-gluconate metabolic process
CNBG_1283, CNBG_2515, CNBG_3530, CNBG_3627, CNBG_3719, CNBG_2266 -> Mixed, incl. Ribose phosphate diphosphokinase complex, and Schiff base
CNBG_0168, CNBG_0280, CNBG_0733, CNBG_0555, CNBG_1267, CNBG_3628, CNBG_4808, CNBG_4895, CNBG_4382, CNBG_0144, CNBG_1874, CNBG_3733, CNBG_5929, CNBG_4896, CNBG_9668 -> Mixed, incl. Synthesis of UDP-N-acetyl-glucosamine, and Hexokinase
CNBG_0280, CNBG_0733, CNBG_0555, CNBG_1267, CNBG_3628, CNBG_4808, CNBG_4895, CNBG_0144, CNBG_1874, CNBG_4896 -> Synthesis of UDP-N-acetyl-glucosamine, and Spermidine metabolic process
CNBG_0733, CNBG_4808, CNBG_4895, CNBG_1874, CNBG_4896 -> Synthesis of UDP-N-acetyl-glucosamine
CNBG_0168, CNBG_4382, CNBG_3733, CNBG_5929, CNBG_9668 -> Hexokinase, and Glycosyl hydrolases family 32
CNBG_1030, CNBG_1240, CNBG_1232, CNBG_2278, CNBG_2280, CNBG_2470, CNBG_1717, CNBG_3338, CNBG_3405, CNBG_4147, CNBG_4673, CNBG_4768, CNBG_5138, CNBG_4945, CNBG_4512, CNBG_5715, CNBG_6038, CNBG_5522, CNBG_0164, CNBG_1389, CNBG_1904, CNBG_2089, CNBG_2499, CNBG_4509, CNBG_5807, CNBG_2161, CNBG_3785, CNBG_5586, CNBG_5716, CNBG_9360, CNBG_9140, CNBG_9511, CNBG_9091 -> Mixed, incl. Glycogen metabolism, and Nucleotide-sugar biosynthetic process
